Organism: Mus musculus (translated from human by orthology)
Evidence: text mining, prediction, high-throughput screens or automatic expansion of pathway diagrams; not curated as such by hand

Text-mined or predicted regulation:
Transcription factors without a cited paper, each regulates transcription of [this gene product]: Bach2, Zfx [ReMap, DoRothEA confidence D]; Cebpa, Ctcf, Ets1, Foxa1, Gata2, Gata3, Prdm14, Stat1, Tfap2c [PAZAR, DoRothEA confidence D]; Ep300, Hnf4g, Maff, Mafk, Rad21, Zfp110, Zfp369 [ENCODE-proximal]; Hnf4a [ENCODE-proximal, HOCOMOCO, PAZAR, DoRothEA confidence C]; Smad3 [RegNetwork, TRED, DoRothEA confidence D]

Target: Mia2
Identifier: A0A1W2P711